Organism: Acromyrmex echinatior. Proteins placed by automatic annotation (unreviewed entries).

Other members. Genes: G5I_00038 (F4W3T9), G5I_05813 (F4WJD4)

Pathway: phospholipid metabolism (lipid metabolism) in Acromyrmex echinatior.
